Pentose phosphate pathway in Aureliella helgolandensis Q31a

Genome GCF_007752135.1 (Planctomycetota); 7 of 8 orthologous groups present.

- Zwf, Glucose-6-phosphate dehydrogenase (COG0364; EC 1.1.1.49): Q31a_RS05305 (WP_145075064.1, 483 aa)
- Pgl, 6-phosphogluconolactonase (COG0363; EC 3.1.1.31): Q31a_RS00675 (WP_145072592.1, 268 aa), Q31a_RS20725 (WP_145082155.1, 267 aa), Q31a_RS20730 (WP_145082158.1, 202 aa), Q31a_RS21365 (WP_231690874.1, 642 aa), Q31a_RS24470 (WP_197355623.1, 258 aa)
- Gnd, 6-phosphogluconate dehydrogenase (COG0362; EC 1.1.1.44): Q31a_RS05310 (WP_145075067.1, 493 aa)
- Rpe, Ribulose-5-phosphate 3-epimerase (COG0036; EC 5.1.3.1): Q31a_RS10170 (WP_145077194.1, 230 aa)
- RpiB, Ribose 5-phosphate isomerase B (COG0698; EC 5.3.1.6): Q31a_RS12600 (WP_145078088.1, 175 aa), Q31a_RS18390 (WP_145081123.1, 154 aa)
- TktA, Transketolase (COG0021; EC 2.2.1.1): Q31a_RS16875 (WP_145080321.1, 686 aa)
- TalB, Transaldolase (COG0176; EC 2.2.1.2): Q31a_RS24820 (WP_145083919.1, 352 aa)
Not found in this genome: RpiA (COG0120)
